# Multi-process regulation > phosphatidylinositol and inositol phosphate system > biosynthesis

Organism: Quercus lobata
Source: MapMan bin assignment (PLAZA 5.0)

Multi-process regulation > phosphatidylinositol and inositol phosphate system > biosynthesis > phosphatidylinositol synthase (PIS) (1):
- LOC115969264 (CDP-diacylglycerol--inositol 3-phosphatidyltransferase 1-like)

Multi-process regulation > phosphatidylinositol and inositol phosphate system > biosynthesis > lyso-phosphatidylinositol acyltransferase (LPIAT) (1):
- LOC115982118 (Phospholipid/glycerol acyltransferase family protein)

Multi-process regulation > phosphatidylinositol and inositol phosphate system > biosynthesis > myo-inositol-1-phosphate synthase (MIPS) (1):
- LOC115994814 (inositol-3-phosphate synthase)

Multi-process regulation > phosphatidylinositol and inositol phosphate system > biosynthesis > phosphatidylinositol kinase activities (26):
LOC115960158, QL04p016478, QL06p028827, LOC115981589, LOC115976231, PIP5K9, LOC115968585, FAB1B, LOC115953681, VPS34, LOC115986546, LOC115975275, FAB1D, LOC115978831, QL11p003280, LOC115959722, QL07p013731, QL11p043005, LOC115963683, QL02p059182, QL02p088128, QL07p042226, LOC115963627, LOC115983951, LOC115968401,
FAB1C

Multi-process regulation > phosphatidylinositol and inositol phosphate system > biosynthesis > inositol phosphate kinase activities (13):
- LOC115963238 (inositol polyphosphate multikinase beta-like)
- LOC115963529 (inositol 1,3,4-trisphosphate 5/6-kinase 4-like)
- LOC115960446 (inositol-tetrakisphosphate 1-kinase 1-like)
- QL12p040634
- LOC115960390 (inositol-tetrakisphosphate 1-kinase 1-like)
- LOC115963532 (inositol 1,3,4-trisphosphate 5/6-kinase 4-like)
- LOC115965897 (inositol polyphosphate multikinase beta-like)
- QL02p009392
- QL07p047090
- LOC115972397 (inositol-tetrakisphosphate 1-kinase 1-like)
- QL02p009285
- LOC115962243 (inositol-tetrakisphosphate 1-kinase 1-like)
- QL11p029125

Identifier: 27.5.1
Parent bin: Multi-process regulation > phosphatidylinositol and inositol phosphate system
Child terms with annotated genes: Multi-process regulation > phosphatidylinositol and inositol phosphate system > biosynthesis > phosphatidylinositol synthase (PIS) (1); Multi-process regulation > phosphatidylinositol and inositol phosphate system > biosynthesis > lyso-phosphatidylinositol acyltransferase (LPIAT) (1); Multi-process regulation > phosphatidylinositol and inositol phosphate system > biosynthesis > myo-inositol-1-phosphate synthase (MIPS) (1); Multi-process regulation > phosphatidylinositol and inositol phosphate system > biosynthesis > phosphatidylinositol kinase activities (26); Multi-process regulation > phosphatidylinositol and inositol phosphate system > biosynthesis > inositol phosphate kinase activities (13)
